Organism: Arabidopsis thaliana
Source: MapMan bin assignment (MapMan store resource 532)

Genes assigned to this bin (1):
- AT3G48540 (Cytidine/deoxycytidylate deaminase family protein)

MapMan bin: Nucleotide metabolism > deoxynucleotides > catabolism > dCMP deaminase
Identifier: 6.3.3.1
Parent bin: Nucleotide metabolism > deoxynucleotides > catabolism
